Organism: Pisum sativum
Source: MapMan bin assignment (PLAZA 5.0)

Genes assigned to this bin (1):
- Psat5g198640

MapMan bin: Coenzyme metabolism > molybdenum cofactor biosynthesis > molybdopterin biosynthesis > molybdopterin synthase complex > catalytic component CNX6
Identifier: 7.1.2.2.1
Parent bin: Coenzyme metabolism > molybdenum cofactor biosynthesis > molybdopterin biosynthesis > molybdopterin synthase complex
